One subsystem of Aeromonas_bestiarum_S14_bc14_testmultiplegenomes (TheMEMOLab/SalmonMicrobialGenomeAtlas_SMGA), a genome-scale metabolic model of Aeromonas bestiarum: 152 reactions and 29 genes (part 2 of 2).

- CDP-1,2-diisotetradecanoylglycerol (12-methyl-tridecanoyl, iso-C14) + Glycerol 3-phosphate -> CMP + H+ + Phosphatidylglycerophosphate (12-methyltridecanoyl, iso-C14) in the cytosol. isotetradecanoyl-CDPdiacylglycerolsn-glycerol-3-phosphate 3-phosphatidyltransferase, encoded by Aeromonas_bestiarum_S14_bc14__testmultiplegenomes.RAST.CDS.3494.
- H2O + Phosphatidylglycerophosphate (12-methyltridecanoyl, iso-C14) -> Phosphatidylglycerol (12-methyltridecanoyl, iso-C14) + phosphate in the cytosol. isotetradecanoyl-Phosphatidylglycerophosphate phosphohydrolase, encoded by Aeromonas_bestiarum_S14_bc14__testmultiplegenomes.RAST.CDS.4048 or Aeromonas_bestiarum_S14_bc14__testmultiplegenomes.RAST.CDS.3344.
- CDP-1,2-diisopentadecanoylglycerol (13-methyl-tetradecanoyl, iso-C15) + Glycerol 3-phosphate -> CMP + H+ + Phosphatidylglycerophosphate (13-methyltetradecanoyl, iso-C15) in the cytosol. isopentadecanoyl-CDPdiacylglycerolsn-glycerol-3-phosphate 3-phosphatidyltransferase, encoded by Aeromonas_bestiarum_S14_bc14__testmultiplegenomes.RAST.CDS.3494.
- H2O + Phosphatidylglycerophosphate (13-methyltetradecanoyl, iso-C15) -> Phosphatidylglycerol (13-methyltetradecanoyl, iso-C15) + phosphate in the cytosol. isopentadecanoyl-Phosphatidylglycerophosphate phosphohydrolase, encoded by Aeromonas_bestiarum_S14_bc14__testmultiplegenomes.RAST.CDS.4048 or Aeromonas_bestiarum_S14_bc14__testmultiplegenomes.RAST.CDS.3344.
- CDP-1,2-diisohexadecanoylglycerol (14-methyl-pentadecanoyl, iso-C16) + Glycerol 3-phosphate -> CMP + H+ + Phosphatidylglycerophosphate (14-methylpentadecanoyl, iso-C16) in the cytosol. isohexadecanoyl-CDPdiacylglycerolsn-glycerol-3-phosphate 3-phosphatidyltransferase, encoded by Aeromonas_bestiarum_S14_bc14__testmultiplegenomes.RAST.CDS.3494.
- H2O + Phosphatidylglycerophosphate (14-methylpentadecanoyl, iso-C16) -> Phosphatidylglycerol (14-methylpentadecanoyl, iso-C16) + phosphate in the cytosol. isohexadecanoyl-Phosphatidylglycerophosphate phosphohydrolase, encoded by Aeromonas_bestiarum_S14_bc14__testmultiplegenomes.RAST.CDS.4048 or Aeromonas_bestiarum_S14_bc14__testmultiplegenomes.RAST.CDS.3344.
- CDP-1,2-diisoheptadecanoylglycerol (15-methyl-hexadecanoyl, iso-C17) + Glycerol 3-phosphate -> CMP + H+ + Phosphatidylglycerophosphate (15-methyl-hexadecanoyl, iso-C17) in the cytosol. isoheptadecanoyl-CDPdiacylglycerolsn-glycerol-3-phosphate 3-phosphatidyltransferase, encoded by Aeromonas_bestiarum_S14_bc14__testmultiplegenomes.RAST.CDS.3494.
- H2O + Phosphatidylglycerophosphate (15-methyl-hexadecanoyl, iso-C17) -> Phosphatidylglycerol (15-methyl-hexadecanoyl, iso-C17) + phosphate in the cytosol. isoheptadecanoyl-Phosphatidylglycerophosphate phosphohydrolase, encoded by Aeromonas_bestiarum_S14_bc14__testmultiplegenomes.RAST.CDS.4048 or Aeromonas_bestiarum_S14_bc14__testmultiplegenomes.RAST.CDS.3344.
- CDP-1,2-dioctadecanoylglycerol + L-serine -> CMP + H+ + phosphatidylserine (dioctadecanoyl, n-C18:0) in the cytosol. Phosphatidylserine syntase (n-C18:0) (EC 2.7.8.8), encoded by Aeromonas_bestiarum_S14_bc14__testmultiplegenomes.RAST.CDS.782.
- H+ + phosphatidylserine (dioctadecanoyl, n-C18:0) -> CO2 + phosphatidylethanolamine (dioctadecanoyl, n-C18:0) in the cytosol. Phosphatidylserine decarboxylase (n-C18:0) (EC 4.1.1.65), encoded by Aeromonas_bestiarum_S14_bc14__testmultiplegenomes.RAST.CDS.334 or Aeromonas_bestiarum_S14_bc14__testmultiplegenomes.RAST.CDS.4181.
- 1,2-Diacyl-sn-glycerol (dioctadec-11-enoyl, n-C18:1) + ATP -> ADP + H+ + 1,2-dioctadec-11-enoyl-sn-glycerol 3-phosphate in the cytosol. diacylglycerol kinase (n-C18:1), encoded by Aeromonas_bestiarum_S14_bc14__testmultiplegenomes.RAST.CDS.3402.
- sn-Glycero-3-phosphocholine + H2O -> Choline + Glycerol 3-phosphate + H+ in the cytosol. Glycerophosphodiester Phosphodiesterase (Glycerophosphocholine) (EC 3.1.4.2, 3.1.4.46), encoded by Aeromonas_bestiarum_S14_bc14__testmultiplegenomes.RAST.CDS.3938.
- Glycerophosphoserine + H2O -> Glycerol 3-phosphate + H+ + L-serine in the cytosol. Glycerophosphodiester phosphodiesterase (Glycerophosphoserine) (EC 3.1.4.46), encoded by Aeromonas_bestiarum_S14_bc14__testmultiplegenomes.RAST.CDS.3938.
- CDP-1,2-dianteisopentadecanoylglycerol (12-methyl-tetradecanoyl, anteiso-C15) + L-serine -> CMP + H+ + Phosphatidylserine (12-methyl-tetradecanoyl, anteiso-C15) in the cytosol. anteisopentadecanoyl-CDPdiacylglycerol-serine O-phosphatidyltransferase, encoded by Aeromonas_bestiarum_S14_bc14__testmultiplegenomes.RAST.CDS.782.
- H+ + Phosphatidylserine (12-methyl-tetradecanoyl, anteiso-C15) -> CO2 + Phosphatidylethanolamine (12-methyl-tetradecanoyl, anteiso-C15) in the cytosol. anteisopentadecanoyl-phosphatidylserine decarboxylase, encoded by Aeromonas_bestiarum_S14_bc14__testmultiplegenomes.RAST.CDS.4181 or Aeromonas_bestiarum_S14_bc14__testmultiplegenomes.RAST.CDS.334.
- CDP-1,2-dianteisoheptadecanoylglycerol (14-methyl-hexadecanoyl, anteiso-C17) + L-serine -> CMP + H+ + Phosphatidylserine (14-methyl-hexadecanoyl, anteiso-C17) in the cytosol. anteisoheptadecanoyl-CDPdiacylglycerol-serine O-phosphatidyltransferase, encoded by Aeromonas_bestiarum_S14_bc14__testmultiplegenomes.RAST.CDS.782.
- H+ + Phosphatidylserine (14-methyl-hexadecanoyl, anteiso-C17) -> CO2 + Phosphatidylethanolamine (14-methyl-hexadecanoyl, anteiso-C17) in the cytosol. anteisoheptadecanoyl-phosphatidylserine decarboxylase, encoded by Aeromonas_bestiarum_S14_bc14__testmultiplegenomes.RAST.CDS.4181 or Aeromonas_bestiarum_S14_bc14__testmultiplegenomes.RAST.CDS.334.
- CDP-1,2-diisotetradecanoylglycerol (12-methyl-tridecanoyl, iso-C14) + L-serine -> CMP + H+ + Phosphatidylserine (12-methyl-tridecanoyl, iso-C14) in the cytosol. isotetradecanoyl-CDPdiacylglycerol-serine O-phosphatidyltransferase, encoded by Aeromonas_bestiarum_S14_bc14__testmultiplegenomes.RAST.CDS.782.
- H+ + Phosphatidylserine (12-methyl-tridecanoyl, iso-C14) -> CO2 + Phosphatidylethanolamine (12-methyl-tridecanoyl, iso-C14) in the cytosol. isotetradecanoyl-phosphatidylserine decarboxylase, encoded by Aeromonas_bestiarum_S14_bc14__testmultiplegenomes.RAST.CDS.4181 or Aeromonas_bestiarum_S14_bc14__testmultiplegenomes.RAST.CDS.334.
- CDP-1,2-diisopentadecanoylglycerol (13-methyl-tetradecanoyl, iso-C15) + L-serine -> CMP + H+ + Phosphatidylserine (13-methyl-tetradecanoyl, iso-C15) in the cytosol. isopentadecanoyl-CDPdiacylglycerol-serine O-phosphatidyltransferase, encoded by Aeromonas_bestiarum_S14_bc14__testmultiplegenomes.RAST.CDS.782.
- H+ + Phosphatidylserine (13-methyl-tetradecanoyl, iso-C15) -> CO2 + Phosphatidylethanolamine (13-methyl-tetradecanoyl, iso-C15) in the cytosol. isopentadecanoyl-phosphatidylserine decarboxylase, encoded by Aeromonas_bestiarum_S14_bc14__testmultiplegenomes.RAST.CDS.4181 or Aeromonas_bestiarum_S14_bc14__testmultiplegenomes.RAST.CDS.334.
- CDP-1,2-diisohexadecanoylglycerol (14-methyl-pentadecanoyl, iso-C16) + L-serine -> CMP + H+ + Phosphatidylserine (14-methyl-pentadecanoyl, iso-C16) in the cytosol. isohexadecanoyl-CDPdiacylglycerol-serine O-phosphatidyltransferase, encoded by Aeromonas_bestiarum_S14_bc14__testmultiplegenomes.RAST.CDS.782.
- H+ + Phosphatidylserine (14-methyl-pentadecanoyl, iso-C16) -> CO2 + Phosphatidylethanolamine (14-methyl-pentadecanoyl, iso-C16) in the cytosol. isohexadecanoyl-phosphatidylserine decarboxylase, encoded by Aeromonas_bestiarum_S14_bc14__testmultiplegenomes.RAST.CDS.334 or Aeromonas_bestiarum_S14_bc14__testmultiplegenomes.RAST.CDS.4181.
- CDP-1,2-diisoheptadecanoylglycerol (15-methyl-hexadecanoyl, iso-C17) + L-serine -> CMP + H+ + Phosphatidylserine (15-methyl-hexadecanoyl, iso-C17) in the cytosol. isoheptadecanoyl-CDPdiacylglycerol-serine O-phosphatidyltransferase, encoded by Aeromonas_bestiarum_S14_bc14__testmultiplegenomes.RAST.CDS.782.
- H+ + Phosphatidylserine (15-methyl-hexadecanoyl, iso-C17) -> CO2 + Phosphatidylethanolamine (15-methyl-hexadecanoyl, iso-C17) in the cytosol. isoheptadecanoyl-phosphatidylserine decarboxylase, encoded by Aeromonas_bestiarum_S14_bc14__testmultiplegenomes.RAST.CDS.334 or Aeromonas_bestiarum_S14_bc14__testmultiplegenomes.RAST.CDS.4181.
- 1,2-Dianteisoheptadecanoyl-sn-glycerol + ATP -> ADP + H+ + 1,2-dianteisoheptadecanoyl-sn-glycerol 3-phosphate (14-methyl-hexadecanoyl, anteiso-C17) in the cytosol. anteisoheptadecanoyl-Diacylglycerol kinase, encoded by Aeromonas_bestiarum_S14_bc14__testmultiplegenomes.RAST.CDS.3402.
- CTP + H+ + 1,2-dianteisoheptadecanoyl-sn-glycerol 3-phosphate (14-methyl-hexadecanoyl, anteiso-C17) -> CDP-1,2-dianteisoheptadecanoylglycerol (14-methyl-hexadecanoyl, anteiso-C17) + Diphosphate in the cytosol. anteisoheptadecanoyl-phosphatidate cytidylyltransferase, encoded by Aeromonas_bestiarum_S14_bc14__testmultiplegenomes.RAST.CDS.1763.
- 1,2-Dianteisopentadecanoyl-sn-glycerol + ATP -> ADP + H+ + 1,2-dianteisopentadecanoyl-sn-glycerol 3-phosphate (12-methyl-tetradecanoyl, anteiso-C15) in the cytosol. anteisopentadecanoyl-Diacylglycerol kinase, encoded by Aeromonas_bestiarum_S14_bc14__testmultiplegenomes.RAST.CDS.3402.
- CTP + H+ + 1,2-dianteisopentadecanoyl-sn-glycerol 3-phosphate (12-methyl-tetradecanoyl, anteiso-C15) -> CDP-1,2-dianteisopentadecanoylglycerol (12-methyl-tetradecanoyl, anteiso-C15) + Diphosphate in the cytosol. anteisopentadecanoyl-phosphatidate cytidylyltransferase, encoded by Aeromonas_bestiarum_S14_bc14__testmultiplegenomes.RAST.CDS.1763.
- 1,2-Diisoheptadecanoyl-sn-glycerol + ATP -> ADP + H+ + 1,2-diisoheptadecanoyl-sn-glycerol 3-phosphate (15-methyl-hexadecanoyl, iso-C17) in the cytosol. isoheptadecanoyl-Diacylglycerol kinase, encoded by Aeromonas_bestiarum_S14_bc14__testmultiplegenomes.RAST.CDS.3402.
- CTP + H+ + 1,2-diisoheptadecanoyl-sn-glycerol 3-phosphate (15-methyl-hexadecanoyl, iso-C17) -> CDP-1,2-diisoheptadecanoylglycerol (15-methyl-hexadecanoyl, iso-C17) + Diphosphate in the cytosol. isoheptadecanoyl-phosphatidate cytidylyltransferase, encoded by Aeromonas_bestiarum_S14_bc14__testmultiplegenomes.RAST.CDS.1763.
- 1,2-Diisohexadecanoyl-sn-glycerol + ATP -> ADP + H+ + 1,2-diisohexadecanoyl-sn-glycerol 3-phosphate (14-methyl-pentadecanoyl, iso-C16) in the cytosol. isohexadecanoyl-Diacylglycerol kinase, encoded by Aeromonas_bestiarum_S14_bc14__testmultiplegenomes.RAST.CDS.3402.
- CTP + H+ + 1,2-diisohexadecanoyl-sn-glycerol 3-phosphate (14-methyl-pentadecanoyl, iso-C16) -> CDP-1,2-diisohexadecanoylglycerol (14-methyl-pentadecanoyl, iso-C16) + Diphosphate in the cytosol. isohexadecanoyl-phosphatidate cytidylyltransferase, encoded by Aeromonas_bestiarum_S14_bc14__testmultiplegenomes.RAST.CDS.1763.
- 1,2-Diisopentadecanoyl-sn-glycerol + ATP -> ADP + H+ + 1,2-diisopentadecanoyl-sn-glycerol 3-phosphate (13-methyl-tetradecanoyl, iso-C15) in the cytosol. isopentadecanoyl-Diacylglycerol kinase, encoded by Aeromonas_bestiarum_S14_bc14__testmultiplegenomes.RAST.CDS.3402.
- CTP + H+ + 1,2-diisopentadecanoyl-sn-glycerol 3-phosphate (13-methyl-tetradecanoyl, iso-C15) -> CDP-1,2-diisopentadecanoylglycerol (13-methyl-tetradecanoyl, iso-C15) + Diphosphate in the cytosol. isopentadecanoyl-phosphatidate cytidylyltransferase, encoded by Aeromonas_bestiarum_S14_bc14__testmultiplegenomes.RAST.CDS.1763.
- 1,2-Diisotetradecanoyl-sn-glycerol + ATP -> ADP + H+ + 1,2-diisotetradecanoyl-sn-glycerol 3-phosphate (12-methyl-tridecanoyl, iso-C14) in the cytosol. isotetradecanoyl-Diacylglycerol kinase, encoded by Aeromonas_bestiarum_S14_bc14__testmultiplegenomes.RAST.CDS.3402.
- CTP + H+ + 1,2-diisotetradecanoyl-sn-glycerol 3-phosphate (12-methyl-tridecanoyl, iso-C14) -> CDP-1,2-diisotetradecanoylglycerol (12-methyl-tridecanoyl, iso-C14) + Diphosphate in the cytosol. isotetradecanoyl-phosphatidate cytidylyltransferase, encoded by Aeromonas_bestiarum_S14_bc14__testmultiplegenomes.RAST.CDS.1763.
- 1-Acyl-sn-glycero-3-phosphoethanolamine (n-C12:0) + H2O -> laurate + sn-Glycero-3-phosphoethanolamine + H+ in the cytosol. Lysophospholipase L1 (2-acylglycerophosphoethanolamine, n-C12:0), encoded by Aeromonas_bestiarum_S14_bc14__testmultiplegenomes.RAST.CDS.3395 or Aeromonas_bestiarum_S14_bc14__testmultiplegenomes.RAST.CDS.609.
- sn-Glycero-3-phosphoethanolamine + H2O -> Ethanolamine + Glycerol 3-phosphate + H+ in the cytosol. Glycerophosphodiester phosphodiesterase (Glycerophosphoethanolamine) (EC 3.1.4.2, 3.1.4.46), encoded by Aeromonas_bestiarum_S14_bc14__testmultiplegenomes.RAST.CDS.3938.
- 1-Acyl-sn-glycero-3-phosphoethanolamine (n-C14:0) + H2O -> sn-Glycero-3-phosphoethanolamine + H+ + tetradecanoate (n-C14:0) in the cytosol. Lysophospholipase L1 (2-acylglycerophosphoethanolamine, n-C14:0), encoded by Aeromonas_bestiarum_S14_bc14__testmultiplegenomes.RAST.CDS.3395 or Aeromonas_bestiarum_S14_bc14__testmultiplegenomes.RAST.CDS.609.
- 1-Acyl-sn-glycero-3-phosphoethanolamine (n-C14:1) + H2O -> sn-Glycero-3-phosphoethanolamine + H+ + tetradecenoate (n-C14:1) in the cytosol. Lysophospholipase L1 (2-acylglycerophosphoethanolamine, n-C14:1), encoded by Aeromonas_bestiarum_S14_bc14__testmultiplegenomes.RAST.CDS.3395 or Aeromonas_bestiarum_S14_bc14__testmultiplegenomes.RAST.CDS.609.
- 1-Acyl-sn-glycero-3-phosphoethanolamine (n-C16:0) + H2O -> sn-Glycero-3-phosphoethanolamine + H+ + Hexadecanoate (n-C16:0) in the cytosol. Lysophospholipase L1 (2-acylglycerophosphoethanolamine, n-C16:0), encoded by Aeromonas_bestiarum_S14_bc14__testmultiplegenomes.RAST.CDS.3395 or Aeromonas_bestiarum_S14_bc14__testmultiplegenomes.RAST.CDS.609.
- 1-Acyl-sn-glycero-3-phosphoethanolamine (n-C16:1) + H2O -> sn-Glycero-3-phosphoethanolamine + H+ + Hexadecenoate (n-C16:1) in the cytosol. Lysophospholipase L1 (2-acylglycerophosphoethanolamine, n-C16:1), encoded by Aeromonas_bestiarum_S14_bc14__testmultiplegenomes.RAST.CDS.3395 or Aeromonas_bestiarum_S14_bc14__testmultiplegenomes.RAST.CDS.609.
- 1-Acyl-sn-glycero-3-phosphoglycerol (n-C12:0) + H2O -> laurate + Glycerophosphoglycerol + H+ in the cytosol. Lysophospholipase L1 (2-acylglycerophosphoglycerol, n-C12:0), encoded by Aeromonas_bestiarum_S14_bc14__testmultiplegenomes.RAST.CDS.3395 or Aeromonas_bestiarum_S14_bc14__testmultiplegenomes.RAST.CDS.609.
- Glycerophosphoglycerol + H2O -> Glycerol 3-phosphate + Glycerol + H+ in the cytosol. Glycerophosphodiester phosphodiesterase (Glycerophosphoglycerol) (EC 3.1.4.46), encoded by Aeromonas_bestiarum_S14_bc14__testmultiplegenomes.RAST.CDS.3938.
- 1-Acyl-sn-glycero-3-phosphoglycerol (n-C14:0) + H2O -> Glycerophosphoglycerol + H+ + tetradecanoate (n-C14:0) in the cytosol. Lysophospholipase L1 (2-acylglycerophosphoglycerol, n-C14:0), encoded by Aeromonas_bestiarum_S14_bc14__testmultiplegenomes.RAST.CDS.3395 or Aeromonas_bestiarum_S14_bc14__testmultiplegenomes.RAST.CDS.609.
- 1-Acyl-sn-glycero-3-phosphoglycerol (n-C14:1) + H2O -> Glycerophosphoglycerol + H+ + tetradecenoate (n-C14:1) in the cytosol. Lysophospholipase L1 (2-acylglycerophosphoglycerol, n-C14:1), encoded by Aeromonas_bestiarum_S14_bc14__testmultiplegenomes.RAST.CDS.3395 or Aeromonas_bestiarum_S14_bc14__testmultiplegenomes.RAST.CDS.609.
- 1-Acyl-sn-glycero-3-phosphoglycerol (n-C16:0) + H2O -> Glycerophosphoglycerol + H+ + Hexadecanoate (n-C16:0) in the cytosol. Lysophospholipase L1 (2-acylglycerophosphoglycerol, n-C16:0), encoded by Aeromonas_bestiarum_S14_bc14__testmultiplegenomes.RAST.CDS.3395 or Aeromonas_bestiarum_S14_bc14__testmultiplegenomes.RAST.CDS.609.
- 1-Acyl-sn-glycero-3-phosphoglycerol (n-C16:1) + H2O -> Glycerophosphoglycerol + H+ + Hexadecenoate (n-C16:1) in the cytosol. Lysophospholipase L1 (2-acylglycerophosphoglycerol, n-C16:1), encoded by Aeromonas_bestiarum_S14_bc14__testmultiplegenomes.RAST.CDS.3395 or Aeromonas_bestiarum_S14_bc14__testmultiplegenomes.RAST.CDS.609.
- 1-Acyl-sn-glycero-3-phosphoglycerol (n-C18:0) + H2O -> Glycerophosphoglycerol + H+ + octadecanoate (n-C18:0) in the cytosol. Lysophospholipase L1 (2-acylglycerophosphoglycerol, n-C18:0), encoded by Aeromonas_bestiarum_S14_bc14__testmultiplegenomes.RAST.CDS.3395 or Aeromonas_bestiarum_S14_bc14__testmultiplegenomes.RAST.CDS.609.
- 1-Acyl-sn-glycero-3-phosphoglycerol (n-C18:1) + H2O -> Glycerophosphoglycerol + H+ + octadecenoate (n-C18:1) in the cytosol. Lysophospholipase L1 (2-acylglycerophosphoglycerol, n-C18:1), encoded by Aeromonas_bestiarum_S14_bc14__testmultiplegenomes.RAST.CDS.3395 or Aeromonas_bestiarum_S14_bc14__testmultiplegenomes.RAST.CDS.609.
- 2-dodecanoyl-sn-glycerol 3-phosphate + H2O -> laurate + Glycerol 3-phosphate + 2 H+ in the cytosol. Lysophospholipase L2 (2-acylglycerophosphotidate, n-C12:0) (EC 3.1.1.5), encoded by Aeromonas_bestiarum_S14_bc14__testmultiplegenomes.RAST.CDS.3395 or Aeromonas_bestiarum_S14_bc14__testmultiplegenomes.RAST.CDS.609.
- 2-tetradecanoyl-sn-glycerol 3-phosphate + H2O -> Glycerol 3-phosphate + 2 H+ + tetradecanoate (n-C14:0) in the cytosol. Lysophospholipase L2 (2-acylglycerophosphotidate, n-C14:0) (EC 3.1.1.5), encoded by Aeromonas_bestiarum_S14_bc14__testmultiplegenomes.RAST.CDS.3395 or Aeromonas_bestiarum_S14_bc14__testmultiplegenomes.RAST.CDS.609.
- 2-tetradec-7-enoyl-sn-glycerol 3-phosphate + H2O -> Glycerol 3-phosphate + 2 H+ + tetradecenoate (n-C14:1) in the cytosol. Lysophospholipase L2 (2-acylglycerophosphotidate, n-C14:1) (EC 3.1.1.5), encoded by Aeromonas_bestiarum_S14_bc14__testmultiplegenomes.RAST.CDS.3395 or Aeromonas_bestiarum_S14_bc14__testmultiplegenomes.RAST.CDS.609.
- 2-hexadecanoyl-sn-glycerol 3-phosphate + H2O -> Glycerol 3-phosphate + 2 H+ + Hexadecanoate (n-C16:0) in the cytosol. Lysophospholipase L2 (2-acylglycerophosphotidate, n-C16:0) (EC 3.1.1.5), encoded by Aeromonas_bestiarum_S14_bc14__testmultiplegenomes.RAST.CDS.3395 or Aeromonas_bestiarum_S14_bc14__testmultiplegenomes.RAST.CDS.609.
- 2-hexadec-9-enoyl-sn-glycerol 3-phosphate + H2O -> Glycerol 3-phosphate + 2 H+ + Hexadecenoate (n-C16:1) in the cytosol. Lysophospholipase L2 (2-acylglycerophosphotidate, n-C16:1), encoded by Aeromonas_bestiarum_S14_bc14__testmultiplegenomes.RAST.CDS.3395 or Aeromonas_bestiarum_S14_bc14__testmultiplegenomes.RAST.CDS.609.
- 2-octadecanoyl-sn-glycerol 3-phosphate + H2O -> Glycerol 3-phosphate + 2 H+ + octadecanoate (n-C18:0) in the cytosol. Lysophospholipase L2 (2-acylglycerophosphotidate, n-C18:0) (EC 3.1.1.5), encoded by Aeromonas_bestiarum_S14_bc14__testmultiplegenomes.RAST.CDS.3395 or Aeromonas_bestiarum_S14_bc14__testmultiplegenomes.RAST.CDS.609.
- 2-octadec-11-enoyl-sn-glycerol 3-phosphate + H2O -> Glycerol 3-phosphate + 2 H+ + octadecenoate (n-C18:1) in the cytosol. Lysophospholipase L2 (2-acylglycerophosphotidate, n-C18:1), encoded by Aeromonas_bestiarum_S14_bc14__testmultiplegenomes.RAST.CDS.3395 or Aeromonas_bestiarum_S14_bc14__testmultiplegenomes.RAST.CDS.609.
- 2-Acyl-sn-glycero-3-phosphoethanolamine (n-C12:0) + H2O -> laurate + sn-Glycero-3-phosphoethanolamine + H+ in the cytosol. Lysophospholipase L2 (2-acylglycerophosphoethanolamine, n-C12:0), encoded by Aeromonas_bestiarum_S14_bc14__testmultiplegenomes.RAST.CDS.3395 or Aeromonas_bestiarum_S14_bc14__testmultiplegenomes.RAST.CDS.609.
- 2-Acyl-sn-glycero-3-phosphoethanolamine (n-C14:0) + H2O -> sn-Glycero-3-phosphoethanolamine + H+ + tetradecanoate (n-C14:0) in the cytosol. Lysophospholipase L2 (2-acylglycerophosphoethanolamine, n-C14:0), encoded by Aeromonas_bestiarum_S14_bc14__testmultiplegenomes.RAST.CDS.3395 or Aeromonas_bestiarum_S14_bc14__testmultiplegenomes.RAST.CDS.609.
- 2-Acyl-sn-glycero-3-phosphoethanolamine (n-C14:1) + H2O -> sn-Glycero-3-phosphoethanolamine + H+ + tetradecenoate (n-C14:1) in the cytosol. Lysophospholipase L2 (2-acylglycerophosphoethanolamine, n-C14:1), encoded by Aeromonas_bestiarum_S14_bc14__testmultiplegenomes.RAST.CDS.3395 or Aeromonas_bestiarum_S14_bc14__testmultiplegenomes.RAST.CDS.609.
- 2-Acyl-sn-glycero-3-phosphoethanolamine (n-C16:0) + H2O -> sn-Glycero-3-phosphoethanolamine + H+ + Hexadecanoate (n-C16:0) in the cytosol. Lysophospholipase L2 (2-acylglycerophosphoethanolamine, n-C16:0) (EC 3.1.1.5), encoded by Aeromonas_bestiarum_S14_bc14__testmultiplegenomes.RAST.CDS.3395 or Aeromonas_bestiarum_S14_bc14__testmultiplegenomes.RAST.CDS.609.
- 2-Acyl-sn-glycero-3-phosphoethanolamine (n-C16:1) + H2O -> sn-Glycero-3-phosphoethanolamine + H+ + Hexadecenoate (n-C16:1) in the cytosol. Lysophospholipase L2 (2-acylglycerophosphoethanolamine, n-C16:1), encoded by Aeromonas_bestiarum_S14_bc14__testmultiplegenomes.RAST.CDS.3395 or Aeromonas_bestiarum_S14_bc14__testmultiplegenomes.RAST.CDS.609.
- 2-Acyl-sn-glycero-3-phosphoethanolamine (n-C18:0) + H2O -> sn-Glycero-3-phosphoethanolamine + H+ + octadecanoate (n-C18:0) in the cytosol. Lysophospholipase L2 (2-acylglycerophosphoethanolamine, n-C18:0) (EC 3.1.1.5), encoded by Aeromonas_bestiarum_S14_bc14__testmultiplegenomes.RAST.CDS.3395 or Aeromonas_bestiarum_S14_bc14__testmultiplegenomes.RAST.CDS.609.
- 2-Acyl-sn-glycero-3-phosphoethanolamine (n-C18:1) + H2O -> sn-Glycero-3-phosphoethanolamine + H+ + octadecenoate (n-C18:1) in the cytosol. Lysophospholipase L2 (2-acylglycerophosphoethanolamine, n-C18:1), encoded by Aeromonas_bestiarum_S14_bc14__testmultiplegenomes.RAST.CDS.3395 or Aeromonas_bestiarum_S14_bc14__testmultiplegenomes.RAST.CDS.609.
- 2-Acyl-sn-glycero-3-phosphoglycerol (n-C12:0) + H2O -> laurate + Glycerophosphoglycerol + H+ in the cytosol. Lysophospholipase L2 (2-acylglycerophosphoglycerol, n-C12:0), encoded by Aeromonas_bestiarum_S14_bc14__testmultiplegenomes.RAST.CDS.3395 or Aeromonas_bestiarum_S14_bc14__testmultiplegenomes.RAST.CDS.609.
- 2-Acyl-sn-glycero-3-phosphoglycerol (n-C14:0) + H2O -> Glycerophosphoglycerol + H+ + tetradecanoate (n-C14:0) in the cytosol. Lysophospholipase L2 (2-acylglycerophosphoglycerol, n-C14:0), encoded by Aeromonas_bestiarum_S14_bc14__testmultiplegenomes.RAST.CDS.3395 or Aeromonas_bestiarum_S14_bc14__testmultiplegenomes.RAST.CDS.609.
- 2-Acyl-sn-glycero-3-phosphoglycerol (n-C14:1) + H2O -> Glycerophosphoglycerol + H+ + tetradecenoate (n-C14:1) in the cytosol. Lysophospholipase L2 (2-acylglycerophosphoglycerol, n-C14:1), encoded by Aeromonas_bestiarum_S14_bc14__testmultiplegenomes.RAST.CDS.3395 or Aeromonas_bestiarum_S14_bc14__testmultiplegenomes.RAST.CDS.609.
- 2-Acyl-sn-glycero-3-phosphoglycerol (n-C16:0) + H2O -> Glycerophosphoglycerol + H+ + Hexadecanoate (n-C16:0) in the cytosol. Lysophospholipase L2 (2-acylglycerophosphoglycerol, n-C16:0), encoded by Aeromonas_bestiarum_S14_bc14__testmultiplegenomes.RAST.CDS.3395 or Aeromonas_bestiarum_S14_bc14__testmultiplegenomes.RAST.CDS.609.
- 2-Acyl-sn-glycero-3-phosphoglycerol (n-C16:1) + H2O -> Glycerophosphoglycerol + H+ + Hexadecenoate (n-C16:1) in the cytosol. Lysophospholipase L2 (2-acylglycerophosphoglycerol, n-C16:1), encoded by Aeromonas_bestiarum_S14_bc14__testmultiplegenomes.RAST.CDS.3395 or Aeromonas_bestiarum_S14_bc14__testmultiplegenomes.RAST.CDS.609.
- 2-Acyl-sn-glycero-3-phosphoglycerol (n-C18:0) + H2O -> Glycerophosphoglycerol + H+ + octadecanoate (n-C18:0) in the cytosol. Lysophospholipase L2 (2-acylglycerophosphoglycerol, n-C18:0), encoded by Aeromonas_bestiarum_S14_bc14__testmultiplegenomes.RAST.CDS.3395 or Aeromonas_bestiarum_S14_bc14__testmultiplegenomes.RAST.CDS.609.
- 2-Acyl-sn-glycero-3-phosphoglycerol (n-C18:1) + H2O -> Glycerophosphoglycerol + H+ + octadecenoate (n-C18:1) in the cytosol. Lysophospholipase L2 (2-acylglycerophosphoglycerol, n-C18:1), encoded by Aeromonas_bestiarum_S14_bc14__testmultiplegenomes.RAST.CDS.3395 or Aeromonas_bestiarum_S14_bc14__testmultiplegenomes.RAST.CDS.609.
- Acetoacetyl-ACP + CO2 + CoA -> Acetyl-CoA + H+ + Malonyl-[acyl-carrier protein] in the cytosol. Malonyl-ACP synthase, encoded by Aeromonas_bestiarum_S14_bc14__testmultiplegenomes.RAST.CDS.2838 or Aeromonas_bestiarum_S14_bc14__testmultiplegenomes.RAST.CDS.1634.

Subsystem: Glycerophospholipid metabolism